A KEGG organism pathway
Organism: Panthera leo (lion) (Eukaryotes > Animals > Mammals > Carnivora)
Projected from a reference pathway through KEGG orthologs, so not all of it need apply to this organism.

[Reaction sequence 1]
1. Uracil <=> 5,6-Dihydrouracil. 5,6-Dihydrouracil + NADP+ <=> Uracil + NADPH + H+ (R00978, EC 1.3.1.2). Catalysed by dihydropyrimidine dehydrogenase (NADP+): DPYD (122228111).
2. 5,6-Dihydrouracil <=> 3-Ureidopropionate. 5,6-Dihydrouracil + H2O <=> 3-Ureidopropionate (R02269, EC 3.5.2.2). Catalysed by dihydropyrimidinase: DPYS (122211166).
3. 3-Ureidopropionate => beta-Alanine. 3-Ureidopropionate + H2O <=> beta-Alanine + CO2 + Ammonia (R00905, EC 3.5.1.6). Catalysed by beta-ureidopropionase: UPB1 (122203042).
4. New starting compound: Thymine <=> (R)-5,6-Dihydrothymine. (R)-5,6-Dihydrothymine + NADP+ <=> Thymine + NADPH + H+ (R01415, EC 1.3.1.2). Catalysed by dihydropyrimidine dehydrogenase (NADP+): DPYD.
5. (R)-5,6-Dihydrothymine <=> (R)-3-Ureidoisobutyrate. (R)-5,6-Dihydrothymine + H2O <=> (R)-3-Ureidoisobutyrate (R03055, EC 3.5.2.2). Catalysed by dihydropyrimidinase: DPYS.
6. (R)-3-Ureidoisobutyrate => (R)-3-Amino-2-methylpropanoate. (R)-3-Ureidoisobutyrate + H2O <=> (R)-3-Amino-2-methylpropanoate + CO2 + Ammonia (R04666, EC 3.5.1.6). Catalysed by beta-ureidopropionase: UPB1.

[Reaction sequence 2]
1. UDP => dUDP. dUDP + Thioredoxin disulfide + H2O <=> Thioredoxin + UDP (R02018, EC 1.17.4.1). Catalysed by ribonucleoside-diphosphate reductase subunit M1: RRM1 (122200058); ribonucleoside-diphosphate reductase subunit M2: RRM2B (122210912), RRM2 (122216629).
2. dUDP <=> dUTP. ATP + dUDP <=> ADP + dUTP (R02331, EC 2.7.4.6). Catalysed by nucleoside-diphosphate kinase: NME2 (122206649), 122206650, NME3 (122209349), NME4 (122209594), NME7 (122212220), NME6 (122214291); adenylate/nucleoside-diphosphate kinase: AK9 (122220256).
3. dUTP => dUMP. dUTP + H2O <=> dUMP + Diphosphate (R02100, EC 3.6.1.23). Catalysed by dUTP diphosphatase: DUT (122222072), 122223792.
4. dUMP => dTMP. dUMP + 5,10-Methylenetetrahydrofolate <=> Dihydrofolate + dTMP (R02101, EC 2.1.1.45). Catalysed by thymidylate synthase: TYMS (122203592).
5. dTMP => dTDP. ATP + dTMP <=> ADP + dTDP (R02094, EC 2.7.4.9). Catalysed by dTMP kinase: DTYMK (122226907).
6. dTDP <=> dTTP. ATP + dTDP <=> ADP + dTTP (R02093, EC 2.7.4.6). Catalysed by nucleoside-diphosphate kinase: NME2, 122206650, NME3, NME4, NME7, NME6; adenylate/nucleoside-diphosphate kinase: AK9.

[Reaction sequence 3]
1. UMP <=> UDP. ATP + UMP <=> ADP + UDP (R00158, EC 2.7.4.14). Catalysed by UMP-CMP kinase: CMPK1 (122226986).
2. UDP <=> UTP. ATP + UDP <=> ADP + UTP (R00156, EC 2.7.4.6). Catalysed by nucleoside-diphosphate kinase: NME2, 122206650, NME3, NME4, NME7, NME6; adenylate/nucleoside-diphosphate kinase: AK9.
3. UTP => CTP. ATP + UTP + Ammonia <=> ADP + Orthophosphate + CTP (R00571, EC 6.3.4.2). Catalysed by CTP synthase: CTPS1 (122226535). Alternatively: ATP + UTP + L-Glutamine + H2O <=> ADP + Orthophosphate + CTP + L-Glutamate (R00573, EC 6.3.4.2). Catalysed by CTP synthase: CTPS1.
4. CTP <=> CDP. ATP + CDP <=> ADP + CTP (R00570, EC 2.7.4.6). Catalysed by nucleoside-diphosphate kinase: NME2, 122206650, NME3, NME4, NME7, NME6; adenylate/nucleoside-diphosphate kinase: AK9.

[Reaction sequence 4]
1. ADP => dADP. dADP + Thioredoxin disulfide + H2O <=> Thioredoxin + ADP (R02017, EC 1.17.4.1). Catalysed by ribonucleoside-diphosphate reductase subunit M1: RRM1; ribonucleoside-diphosphate reductase subunit M2: RRM2B, RRM2.
2. dADP => dATP. ATP + dADP <=> ADP + dATP (R01137, EC 2.7.4.6). Catalysed by nucleoside-diphosphate kinase: NME2, 122206650, NME3, NME4, NME7, NME6; adenylate/nucleoside-diphosphate kinase: AK9.
3. New starting compound: GDP => dGDP. dGDP + Thioredoxin disulfide + H2O <=> GDP + Thioredoxin (R02019, EC 1.17.4.1). Catalysed by ribonucleoside-diphosphate reductase subunit M1: RRM1; ribonucleoside-diphosphate reductase subunit M2: RRM2B, RRM2.
4. dGDP => dGTP. ATP + dGDP <=> ADP + dGTP (R01857, EC 2.7.4.6). Catalysed by nucleoside-diphosphate kinase: NME2, 122206650, NME3, NME4, NME7, NME6; adenylate/nucleoside-diphosphate kinase: AK9.
5. New starting compound: CDP => dCDP. dCDP + Thioredoxin disulfide + H2O <=> Thioredoxin + CDP (R02024, EC 1.17.4.1). Catalysed by ribonucleoside-diphosphate reductase subunit M1: RRM1; ribonucleoside-diphosphate reductase subunit M2: RRM2B, RRM2.
6. dCDP <=> dCTP. ATP + dCDP <=> ADP + dCTP (R02326, EC 2.7.4.6). Catalysed by nucleoside-diphosphate kinase: NME2, 122206650, NME3, NME4, NME7, NME6; adenylate/nucleoside-diphosphate kinase: AK9.
7. New starting compound: UDP => dUDP. Reaction R02018 (RRM1, RRM2B, RRM2), as in step 1 of reaction sequence 2.
8. dUDP <=> dUTP. Reaction R02331 (NME2, 122206650, NME3, NME4, NME7, NME6, AK9), as in step 2 of reaction sequence 2.

[Reaction sequence 5]
1. L-Glutamine => Carbamoyl phosphate. 2 ATP + L-Glutamine + HCO3- + H2O <=> 2 ADP + Orthophosphate + L-Glutamate + Carbamoyl phosphate (R00575, EC 6.3.5.5). Catalysed by carbamoyl-phosphate synthase / aspartate carbamoyltransferase / dihydroorotase: CAD (122216505).
2. Carbamoyl phosphate => N-Carbamoyl-L-aspartate. Carbamoyl phosphate + L-Aspartate <=> Orthophosphate + N-Carbamoyl-L-aspartate (R01397, EC 2.1.3.2). Catalysed by carbamoyl-phosphate synthase / aspartate carbamoyltransferase / dihydroorotase: CAD.
3. N-Carbamoyl-L-aspartate <=> (S)-Dihydroorotate. (S)-Dihydroorotate + H2O <=> N-Carbamoyl-L-aspartate (R01993, EC 3.5.2.3). Catalysed by carbamoyl-phosphate synthase / aspartate carbamoyltransferase / dihydroorotase: CAD.
4. (S)-Dihydroorotate <=> Orotate. (S)-Dihydroorotate + Quinone <=> Orotate + Hydroquinone (R01868, EC 1.3.5.2). Catalysed by dihydroorotate dehydrogenase: DHODH (122209146).
5. Orotate + 5-Phospho-alpha-D-ribose 1-diphosphate <=> Orotidine 5'-phosphate. Orotidine 5'-phosphate + Diphosphate <=> Orotate + 5-Phospho-alpha-D-ribose 1-diphosphate (R01870, EC 2.4.2.10). Catalysed by uridine monophosphate synthetase: UMPS (122230259).
6. Orotidine 5'-phosphate => UMP. Orotidine 5'-phosphate <=> UMP + CO2 (R00965, EC 4.1.1.23). Catalysed by uridine monophosphate synthetase: UMPS.

[Further reactions]
- UMP => Uridine. UMP + H2O <=> Uridine + Orthophosphate (R00963, EC 3.1.3.5). Catalysed by 5'-nucleotidase: NT5C2 (122202063), NT5C (122206614), NT5M (122207399), NT5DC4 (122216322), NT5C1B (122216591), NT5C1A (122227566); 5'-nucleotidase: NT5E (122220145).
- Uridine => UMP. ATP + Uridine <=> ADP + UMP (R00964, EC 2.7.1.48). Catalysed by uridine kinase: UCK1 (122204900), UCK2 (122211700), UCKL1 (122215294).
- Uridine => UMP. UTP + Uridine <=> UDP + UMP (R00967). Catalysed by uridine kinase: UCK1, UCK2, UCKL1.
- Uridine => UMP. GTP + Uridine <=> GDP + UMP (R00968, EC 2.7.1.48). Catalysed by uridine kinase: UCK1, UCK2, UCKL1.
- Uridine => UMP. ITP + Uridine <=> IDP + UMP (R00970). Catalysed by uridine kinase: UCK1, UCK2, UCKL1.
- Uridine <=> Uracil. Uridine + Orthophosphate <=> Uracil + alpha-D-Ribose 1-phosphate (R01876, EC 2.4.2.3). Catalysed by uridine phosphorylase: UPP1 (122205355).
- Uridine => UMP. dGTP + Uridine <=> dGDP + UMP (R01880). Catalysed by uridine kinase: UCK1, UCK2, UCKL1.
- Uridine => UMP. dTTP + Uridine <=> dTDP + UMP (R02097). Catalysed by uridine kinase: UCK1, UCK2, UCKL1.
- Uridine => UMP. dCTP + Uridine <=> dCDP + UMP (R02327). Catalysed by uridine kinase: UCK1, UCK2, UCKL1.
- Uridine => UMP. dUTP + Uridine <=> dUDP + UMP (R02332). Catalysed by uridine kinase: UCK1, UCK2, UCKL1.
- UDP => UMP. UDP + H2O <=> UMP + Orthophosphate (R00155, EC 3.6.1.5, 3.6.1.6). Catalysed by apyrase: ENTPD1 (122201741), ENTPD8 (122205238), ENTPD3 (122230217); ectonucleoside triphosphate diphosphohydrolase 5/6: ENTPD6 (122215888), ENTPD5 (122222929); ectonucleoside triphosphate diphosphohydrolase 4: ENTPD4 (122217518).
- dUMP => dUDP. ATP + dUMP <=> ADP + dUDP (R02098, EC 2.7.4.9). Catalysed by dTMP kinase: DTYMK.
- dUMP => Deoxyuridine. dUMP + H2O <=> Deoxyuridine + Orthophosphate (R02102, EC 3.1.3.5, 3.1.3.89). Catalysed by 5'-nucleotidase: NT5C2, NT5C, NT5M, NT5DC4, NT5C1B, NT5C1A; 5'-deoxynucleotidase: HDDC2 (122220357); 5'-nucleotidase: NT5E.
- Deoxyuridine => dUMP. ATP + Deoxyuridine <=> ADP + dUMP (R02099, EC 2.7.1.21). Catalysed by thymidine kinase: TK1 (122206583), TK2 (122207580).
- Deoxyuridine <=> Uracil. Deoxyuridine + Orthophosphate <=> Uracil + 2-Deoxy-D-ribose 1-phosphate (R02484, EC 2.4.2.3). Catalysed by uridine phosphorylase: UPP1.
- dTMP => Thymidine. dTMP + H2O <=> Thymidine + Orthophosphate (R01569, EC 3.1.3.5, 3.1.3.89). Catalysed by 5'-nucleotidase: NT5C2, NT5C, NT5M, NT5DC4, NT5C1B, NT5C1A; 5'-deoxynucleotidase: HDDC2; 5'-nucleotidase: NT5E.
- Thymidine => dTMP. ATP + Thymidine <=> ADP + dTMP (R01567, EC 2.7.1.21). Catalysed by thymidine kinase: TK1, TK2.
- dTDP => dTMP. dTDP + H2O <=> dTMP + Orthophosphate (R02092, EC 3.6.1.5). Catalysed by apyrase: ENTPD1, ENTPD8, ENTPD3.
- dTTP => dTDP. dTTP + H2O <=> dTDP + Orthophosphate (R02095, EC 3.6.1.5). Catalysed by apyrase: ENTPD1, ENTPD8, ENTPD3.
- dTTP => dTMP. dTTP + H2O <=> dTMP + Diphosphate (R11323, EC 3.6.1.9, 3.6.1.-). Catalysed by ectonucleotide pyrophosphatase/phosphodiesterase family member 1/3: ENPP3 (122219170), ENPP1 (122220385); putative bifunctional nucleoside triphosphate pyrophosphatase / methyltransferase: ASMTL (122212620).
- UTP => UDP. UTP + H2O <=> UDP + Orthophosphate (R00159, EC 3.6.1.5). Catalysed by apyrase: ENTPD1, ENTPD8, ENTPD3.
- UTP => UMP. UTP + H2O <=> UMP + Diphosphate (R00662, EC 3.6.1.9, 3.6.1.-). Catalysed by ectonucleotide pyrophosphatase/phosphodiesterase family member 1/3: ENPP3, ENPP1; putative bifunctional nucleoside triphosphate pyrophosphatase / methyltransferase: ASMTL.
- CTP => CMP. CTP + H2O <=> CMP + Diphosphate (R00515, EC 3.6.1.9, 3.6.1.-). Catalysed by ectonucleotide pyrophosphatase/phosphodiesterase family member 1/3: ENPP3, ENPP1; putative bifunctional nucleoside triphosphate pyrophosphatase / methyltransferase: ASMTL.
- Cytidine => CMP. ATP + Cytidine <=> ADP + CMP (R00513, EC 2.7.1.48). Catalysed by uridine kinase: UCK1, UCK2, UCKL1.
- CMP => Cytidine. CMP + H2O <=> Cytidine + Orthophosphate (R00511, EC 3.1.3.5). Catalysed by 5'-nucleotidase: NT5C2, NT5C, NT5M, NT5DC4, NT5C1B, NT5C1A; 5'-nucleotidase: NT5E.
- Cytidine => CMP. UTP + Cytidine <=> UDP + CMP (R00516). Catalysed by uridine kinase: UCK1, UCK2, UCKL1.
- CMP <=> CDP. ATP + CMP <=> ADP + CDP (R00512, EC 2.7.4.14). Catalysed by UMP-CMP kinase: CMPK1.
- CDP => CMP. CDP + H2O <=> CMP + Orthophosphate (R00514, EC 3.6.1.5). Catalysed by apyrase: ENTPD1, ENTPD8, ENTPD3.
- dCTP => dCMP. dCTP + H2O <=> dCMP + Diphosphate (R01668, EC 3.6.1.12). Catalysed by dCTP diphosphatase: DCTPP1 (122209729).
- dCMP => dUMP. dCMP + H2O <=> dUMP + Ammonia (R01663, EC 3.5.4.12). Catalysed by dCMP deaminase: DCTD (122217354).
- dCMP => Deoxycytidine. dCMP + H2O <=> Deoxycytidine + Orthophosphate (R01664, EC 3.1.3.5, 3.1.3.89). Catalysed by 5'-nucleotidase: NT5C2, NT5C, NT5M, NT5DC4, NT5C1B, NT5C1A; 5'-deoxynucleotidase: HDDC2; 5'-nucleotidase: NT5E.
- Deoxycytidine => dCMP. ATP + Deoxycytidine <=> ADP + dCMP (R01666, EC 2.7.1.74). Catalysed by deoxycitidine/deoxyadenosine/deoxyguanosine kinase: DCK (122218164).
- dCMP <=> dCDP. ATP + dCMP <=> ADP + dCDP (R01665, EC 2.7.4.14). Catalysed by UMP-CMP kinase: CMPK1.
- 2'-Deoxy-5-hydroxymethylcytidine-5'-diphosphate => 2'-Deoxy-5-hydroxymethylcytidine-5'-triphosphate. 2'-Deoxy-5-hydroxymethylcytidine-5'-diphosphate + ATP <=> 2'-Deoxy-5-hydroxymethylcytidine-5'-triphosphate + ADP (R00139, EC 2.7.4.6). Catalysed by nucleoside-diphosphate kinase: NME2, 122206650, NME3, NME4, NME7, NME6.
- Deoxycytidine => Deoxyuridine. Deoxycytidine + H2O <=> Deoxyuridine + Ammonia (R02485, EC 3.5.4.5). Catalysed by cytidine deaminase: CDA (122227020).
- Cytidine => CMP. GTP + Cytidine <=> GDP + CMP (R00517, EC 2.7.1.48). Catalysed by uridine kinase: UCK1, UCK2, UCKL1.
- Cytidine => CMP. dATP + Cytidine <=> dADP + CMP (R01548). Catalysed by uridine kinase: UCK1, UCK2, UCKL1.
- Cytidine => Uridine. Cytidine + H2O <=> Uridine + Ammonia (R01878, EC 3.5.4.5). Catalysed by cytidine deaminase: CDA.
- Cytidine => CMP. dGTP + Cytidine <=> dGDP + CMP (R02091). Catalysed by uridine kinase: UCK1, UCK2, UCKL1.
- Cytidine => CMP. dCTP + Cytidine <=> dCDP + CMP (R02371). Catalysed by uridine kinase: UCK1, UCK2, UCKL1.
- Cytidine => CMP. dUTP + Cytidine <=> dUDP + CMP (R02372). Catalysed by uridine kinase: UCK1, UCK2, UCKL1.
- CTP => CDP. CTP + H2O <=> CDP + Orthophosphate (R00569, EC 3.6.1.5). Catalysed by apyrase: ENTPD1, ENTPD8, ENTPD3.
- P1,P4-Bis(5'-uridyl) tetraphosphate => UTP. P1,P4-Bis(5'-uridyl) tetraphosphate + H2O <=> UTP + UMP (R00969, EC 3.6.1.17). Catalysed by bis(5'-nucleosidyl)-tetraphosphatase: NUDT2 (122205587).

Name of this pathway: Pyrimidine metabolism - Panthera leo (lion)
KEGG pathway plez00240
Class: Metabolism > Nucleotide metabolism

[Modules complete in this genome]
- Pyrimidine degradation, uracil => beta-alanine, thymine => 3-aminoisobutanoate (M00046)
- Pyrimidine ribonucleotide biosynthesis, UMP => UDP/UTP,CDP/CTP (M00052)
- Deoxyribonucleotide biosynthesis, ADP/GDP/CDP/UDP => dATP/dGTP/dCTP/dUTP (M00053)
- Pyrimidine deoxyribonucleotide biosynthesis, UDP => dTTP (M00938)
